Organism: Spirodela polyrhiza
Source: MapMan bin assignment (PLAZA 5.0)

HECT-type (8):
Spipo0G0060100, Spipo10G0026600, Spipo10G0036100, Spipo17G0029100, Spipo1G0067600, Spipo23G0031800, Spipo3G0077000, Spipo9G0001500

U-Box (30):
Spipo17G0016000 Spipo1G0026600 Spipo4G0082200 Spipo15G0031900 Spipo4G0046700 Spipo7G0051600 Spipo23G0020200 Spipo25G0005900 Spipo7G0037900 Spipo3G0055600 Spipo10G0040300 Spipo0G0172000 Spipo24G0001600 Spipo2G0018400 Spipo17G0049800 Spipo8G0052700 Spipo5G0062200 Spipo12G0061700 Spipo2G0112500 Spipo15G0036700 Spipo10G0044900 Spipo6G0071200 Spipo22G0031700 Spipo4G0108800 Spipo9G0038700
Spipo14G0030000 Spipo13G0006600 Spipo12G0009100 Spipo12G0013100 Spipo3G0110900

RING-domain (112):
Spipo0G0039900 Spipo0G0052700 Spipo0G0076900 Spipo0G0116000 Spipo0G0123200 Spipo0G0129200 Spipo0G0151900 Spipo0G0155200 Spipo0G0168000 Spipo0G0174200 Spipo0G0175100 Spipo10G0042300 Spipo10G0044400 Spipo10G0049700 Spipo10G0049800 Spipo10G0050600 Spipo11G0015800 Spipo11G0019400 Spipo12G0051000 Spipo12G0051400 Spipo12G0051600 Spipo12G0057200 Spipo13G0007400 Spipo13G0038100 Spipo14G0017200
Spipo14G0024000 Spipo14G0027000 Spipo14G0048000 Spipo15G0017700 Spipo15G0018000 Spipo15G0036400 Spipo15G0044300 Spipo16G0012100 Spipo16G0020400 Spipo16G0031900 Spipo16G0034500 Spipo16G0034900 Spipo16G0052000 Spipo16G0052100 Spipo16G0052200 Spipo16G0055900 Spipo16G0056300 Spipo17G0001400 Spipo17G0002700 Spipo17G0016700 Spipo17G0016900 Spipo17G0027500 Spipo18G0025400 Spipo18G0029600 Spipo19G0010000
Spipo19G0028900 Spipo1G0036600 Spipo1G0037800 Spipo1G0053500 Spipo1G0062000 Spipo1G0070500 Spipo1G0099600 Spipo20G0014700 Spipo20G0021900 Spipo20G0036300 Spipo21G0008800 Spipo22G0004700 Spipo22G0021600 Spipo22G0038400 Spipo23G0014700 Spipo23G0019900 Spipo23G0034800 Spipo25G0009600 Spipo25G0015800 Spipo26G0001000 Spipo26G0022400 Spipo28G0014700 Spipo28G0020300 Spipo29G0011500 Spipo2G0000900
Spipo2G0029200 Spipo2G0035600 Spipo2G0037300 Spipo2G0037700 Spipo2G0073400 Spipo2G0115900 Spipo31G0002500 Spipo31G0003500 Spipo3G0014500 Spipo3G0020300 Spipo3G0025200 Spipo3G0029900 Spipo3G0035200 Spipo4G0040100 Spipo4G0075000 Spipo4G0089500 Spipo4G0099800 Spipo5G0004600 Spipo5G0013400 Spipo5G0020600 Spipo5G0071600 Spipo6G0001600 Spipo6G0004900 Spipo6G0033100 Spipo6G0036200
Spipo6G0038400 Spipo6G0039500 Spipo6G0042200 Spipo6G0071300 Spipo6G0073100 Spipo7G0019700 Spipo7G0064800 Spipo8G0024000 Spipo8G0043700 Spipo8G0050500 Spipo9G0018300 Spipo9G0026800

RBR-type (7):
Spipo9G0027200, Spipo7G0052600, Spipo5G0065700, Spipo2G0045800, Spipo29G0019300, Spipo9G0053000, Spipo9G0053100

MapMan bin: Protein homeostasis > ubiquitin-proteasome system > ubiquitin-fold protein conjugation > ubiquitin conjugation (ubiquitylation) > ubiquitin-ligase E3 activities
Identifier: 19.2.2.1.4
Parent bin: Protein homeostasis > ubiquitin-proteasome system > ubiquitin-fold protein conjugation > ubiquitin conjugation (ubiquitylation)
Child terms with annotated genes: Protein homeostasis > ubiquitin-proteasome system > ubiquitin-fold protein conjugation > ubiquitin conjugation (ubiquitylation) > ubiquitin-ligase E3 activities > HECT-type E3 ligase activities (8); Protein homeostasis > ubiquitin-proteasome system > ubiquitin-fold protein conjugation > ubiquitin conjugation (ubiquitylation) > ubiquitin-ligase E3 activities > U-Box E3 ligase activities (30); Protein homeostasis > ubiquitin-proteasome system > ubiquitin-fold protein conjugation > ubiquitin conjugation (ubiquitylation) > ubiquitin-ligase E3 activities > RING-domain E3 ligase activities (112); Protein homeostasis > ubiquitin-proteasome system > ubiquitin-fold protein conjugation > ubiquitin conjugation (ubiquitylation) > ubiquitin-ligase E3 activities > RBR-type E3 ligase activities (7)
